# Taurine and hypotaurine metabolism - Kordia antarctica
KEGG pathway kan00430
Organism: Kordia antarctica (Prokaryotes > Bacteria > Bacteroidota > Kordia)
The steps and any description are KEGG's general ones. This genome's genes are matched to them by orthology.
Class: Metabolism > Metabolism of other amino acids

## Reactions
- L-Cysteine => 3-Sulfino-L-alanine. L-Cysteine + Oxygen <=> 3-Sulfino-L-alanine (R00893, EC 1.13.11.20). Catalysed by cysteine dioxygenase: cdoA (IMCC3317_38240).
- L-Glutamate => 2-Oxoglutarate. L-Glutamate + NAD+ + H2O <=> 2-Oxoglutarate + Ammonia + NADH + H+ (R00243, EC 1.4.1.2). Catalysed by glutamate dehydrogenase: gdhA_3 (IMCC3317_47100).
- Taurine => 5-L-Glutamyl-taurine. (5-L-Glutamyl)-peptide + Taurine <=> Peptide + 5-L-Glutamyl-taurine (R01687, EC 2.3.2.2). Catalysed by gamma-glutamyltranspeptidase / glutathione hydrolase: ggt (IMCC3317_02900).
- L-Alanine <=> Pyruvate. L-Alanine + NAD+ + H2O <=> Pyruvate + Ammonia + NADH + H+ (R00396, EC 1.4.1.1). Catalysed by alanine dehydrogenase: ald2 (IMCC3317_03680).
